Pathway: Riboflavin metabolism - Burkholderia vietnamiensis G4
KEGG pathway bvi00740
Organism: Burkholderia vietnamiensis G4 (Prokaryotes > Bacteria > Betaproteobacteria > Burkholderia)
Derived from the reference map by orthology, which does not show that the pathway is active here.
Class: Metabolism > Metabolism of cofactors and vitamins

Riboflavin biosynthesis, plants and bacteria, GTP => riboflavin/FMN/FAD (module M00125, partly present)
1. GTP => 2,5-Diamino-6-(5-phospho-D-ribosylamino)pyrimidin-4(3H)-one. GTP + 4 H2O <=> Formate + 2,5-Diamino-6-(5-phospho-D-ribosylamino)pyrimidin-4(3H)-one + 2 Orthophosphate (R00425, EC 3.5.4.25). Catalysed by GTP cyclohydrolase II: Bcep1808_5269; 3,4-dihydroxy 2-butanone 4-phosphate synthase / GTP cyclohydrolase II: Bcep1808_0874, Bcep1808_5421.
2. 2,5-Diamino-6-(5-phospho-D-ribosylamino)pyrimidin-4(3H)-one => 5-Amino-6-(5'-phosphoribosylamino)uracil. 2,5-Diamino-6-(5-phospho-D-ribosylamino)pyrimidin-4(3H)-one + H2O <=> 5-Amino-6-(5'-phosphoribosylamino)uracil + Ammonia (R03459, EC 3.5.4.26). Catalysed by diaminohydroxyphosphoribosylaminopyrimidine deaminase / 5-amino-6-(5-phosphoribosylamino)uracil reductase: Bcep1808_0877.
3. 5-Amino-6-(5'-phosphoribosylamino)uracil => 5-Amino-6-(5'-phospho-D-ribitylamino)uracil. 5-Amino-6-(5'-phospho-D-ribitylamino)uracil + NADP+ <=> 5-Amino-6-(5'-phosphoribosylamino)uracil + NADPH + H+ (R03458, EC 1.1.1.193). Catalysed by diaminohydroxyphosphoribosylaminopyrimidine deaminase / 5-amino-6-(5-phosphoribosylamino)uracil reductase: Bcep1808_0877.
4. 5-Amino-6-(5'-phospho-D-ribitylamino)uracil => 5-Amino-6-(1-D-ribitylamino)uracil. Reaction R07280. No gene is listed for this step.
5. New starting compound: D-Ribulose 5-phosphate => L-3,4-Dihydroxybutan-2-one 4-phosphate. D-Ribulose 5-phosphate <=> L-3,4-Dihydroxybutan-2-one 4-phosphate + Formate (R07281, EC 4.1.99.12). Catalysed by 3,4-dihydroxy 2-butanone 4-phosphate synthase: Bcep1808_2793; 3,4-dihydroxy 2-butanone 4-phosphate synthase / GTP cyclohydrolase II: Bcep1808_0874, Bcep1808_5421.
6. 5-Amino-6-(1-D-ribitylamino)uracil + L-3,4-Dihydroxybutan-2-one 4-phosphate => 6,7-Dimethyl-8-(D-ribityl)lumazine. 5-Amino-6-(1-D-ribitylamino)uracil + L-3,4-Dihydroxybutan-2-one 4-phosphate <=> 6,7-Dimethyl-8-(D-ribityl)lumazine + 2 H2O + Orthophosphate (R04457, EC 2.5.1.78). Catalysed by 6,7-dimethyl-8-ribityllumazine synthase: Bcep1808_0873.
7. 6,7-Dimethyl-8-(D-ribityl)lumazine => Riboflavin. 2 6,7-Dimethyl-8-(D-ribityl)lumazine <=> Riboflavin + 5-Amino-6-(1-D-ribitylamino)uracil (R00066, EC 2.5.1.9). Catalysed by riboflavin synthase: Bcep1808_4180.
8. Riboflavin => FMN. ATP + Riboflavin <=> ADP + FMN (R00549, EC 2.7.1.26). Catalysed by riboflavin kinase / FMN adenylyltransferase: Bcep1808_2589.
9. FMN => FAD. ATP + FMN <=> Diphosphate + FAD (R00161, EC 2.7.7.2). Catalysed by riboflavin kinase / FMN adenylyltransferase: Bcep1808_2589.

Further reactions
Reduced FMN => Dimethylbenzimidazole. Reduced FMN + Oxygen <=> Dimethylbenzimidazole + D-Erythrose 4-phosphate + H2O (R09083, EC 1.13.11.79). Catalysed by 5,6-dimethylbenzimidazole synthase: Bcep1808_0761.
Dimethylallyl phosphate + Reduced FMN => Prenylated FMNH2. Dimethylallyl phosphate + Reduced FMN <=> Prenylated FMNH2 + Orthophosphate (R11225, EC 2.5.1.129). Catalysed by flavin prenyltransferase: Bcep1808_0488.
FMN => Reduced FMN. Reduced FMN + NADP+ <=> FMN + NADPH + H+ (R05706, EC 1.5.1.38). Catalysed by FMN reductase: Bcep1808_3476, Bcep1808_4927.
Dimethylallyl diphosphate => Dimethylallyl phosphate. Dimethylallyl diphosphate + H2O <=> Dimethylallyl phosphate + Orthophosphate (R12896, EC 3.6.1.-). Catalysed by ADP-ribose diphosphatase: Bcep1808_2319.
